Organism: Streptomyces pluripotens. Proteins placed by automatic annotation (unreviewed entries).

Sub-pathway: cob(II)yrinate a,c-diamide from precorrin-2 (aerobic route)
Step 9 of 10: hydrogenobyrinic acid a,c-diamide synthase (glutamine-hydrolyzing) (EC 6.3.5.9). Genes: cobB (LK07_07345, A0A221P838)
  hydrogenobyrinate + 2 L-glutamine + 2 ATP + 2 H2O = hydrogenobyrinate a,c-diamide + 2 L-glutamate + 2 ADP + 2 phosphate + 2 H(+) [RHEA:12544]

Sub-pathway: adenosylcobalamin from cob(II)yrinate a,c-diamide
Step 2 of 7: corrinoid adenosyltransferase (EC 2.5.1.17). Genes: LK07_24430 (A0A221P2Y5)
  2 cob(II)alamin + reduced [electron-transfer flavoprotein] + 2 ATP = 2 adenosylcob(III)alamin + 2 triphosphate + oxidized [electron-transfer flavoprotein] + 3 H(+) [RHEA:28671]
  2 cob(II)yrinate a,c diamide + reduced [electron-transfer flavoprotein] + 2 ATP = 2 adenosylcob(III)yrinate a,c-diamide + 2 triphosphate + oxidized [electron-transfer flavoprotein] + 3 H(+) [RHEA:11528]
Step 5 of 7: adenosylcobinamide-phosphate guanylyltransferase (EC 2.7.7.62); adenosylcobinamide kinase (EC 2.7.1.156). Genes: LK07_08830 (A0A221NVT5)
  adenosylcob(III)inamide phosphate + GTP + H(+) = adenosylcob(III)inamide-GDP + diphosphate [RHEA:22712]
  adenosylcob(III)inamide + GTP = adenosylcob(III)inamide phosphate + GDP + H(+) [RHEA:15765]
  adenosylcob(III)inamide + ATP = adenosylcob(III)inamide phosphate + ADP + H(+) [RHEA:15769]
Step 7 of 7: adenosylcobinamide-GDP ribazoletransferase (EC 2.7.8.26). Genes: cobS (LK07_08860, A0A221NWF4)
  alpha-ribazole + adenosylcob(III)inamide-GDP = adenosylcob(III)alamin + GMP + H(+) [RHEA:16049]
  alpha-ribazole 5'-phosphate + adenosylcob(III)inamide-GDP = adenosylcob(III)alamin 5'-phosphate + GMP + H(+) [RHEA:23560]

Not placed at a step:
Other members. Genes: cbiE (LK07_05665, A0A221NUU8), LK07_07375 (A0A221NV41), LK07_07365 (A0A221NV78), cobJ (LK07_07370, A0A221NVD8), cobQ (LK07_07325, A0A221NVM2), cobD (LK07_07320, A0A221NWE5), LK07_29985 (A0A221P707), cobI (LK07_07350, A0A221P7S0)

Pathway: adenosylcobalamin biosynthesis (cofactor biosynthesis) in Streptomyces pluripotens.
